# Chromatin organisation > DNA methylation > RNA-directed DNA methylation (RdDM) pathway > RNA polymerase-IV-positioning factor (SHH)

Organism: Sorghum bicolor
Source: MapMan bin assignment (PLAZA 5.0)

Genes assigned to this bin (3):
- LOC8054600 (protein SAWADEE HOMEODOMAIN HOMOLOG 2)
- LOC8065464 (protein SAWADEE HOMEODOMAIN HOMOLOG 2)
- LOC8057119 (protein SAWADEE HOMEODOMAIN HOMOLOG 2)

Identifier: 12.5.1.7
Parent bin: Chromatin organisation > DNA methylation > RNA-directed DNA methylation (RdDM) pathway
